RNA degradation - Rahnella aceris Y9602
KEGG pathway rah03018
Organism: Rahnella aceris Y9602 (Prokaryotes > Bacteria > Enterobacteria > Rahnella)
Projected from a reference pathway through KEGG orthologs, so not all of it need apply to this organism.
Class: Genetic Information Processing > Folding, sorting and degradation

[Genes]
- Rahaq_0832: NUDIX hydrolase [K08311; EC 3.6.1.-]
- Rahaq_2963: ribonuclease, Rne/Rng family [K08300; EC 3.1.26.12]
- Rahaq_4265: DEAD/DEAH box helicase domain protein [K03732; EC 5.6.2.7]
- Rahaq_0663: enolase [K01689; EC 4.2.1.11]
- Rahaq_0490: polyribonucleotide nucleotidyltransferase [K00962; EC 2.7.7.8]
- Rahaq_3081: DEAD/DEAH box helicase domain protein [K11927; EC 5.6.2.7]
- Rahaq_0434: ribonuclease R [K12573; EC 3.1.13.1]
- Rahaq_0492: DEAD/DEAH box helicase domain protein [K05592; EC 5.6.2.7]
- Rahaq_4233: ATP-dependent DNA helicase RecQ [K03654; EC 5.6.2.4]
- Rahaq_4263: transcription termination factor Rho [K03628]
- Rahaq_4324: 6-phosphofructokinase [K00850; EC 2.7.1.11]
- Rahaq_3790: chaperone protein DnaK [K04043]
- Rahaq_0402: chaperonin GroEL [K04077; EC 5.6.1.7]
- Rahaq_0427: RNA chaperone Hfq [K03666]
- Rahaq_3277: Polyphosphate kinase [K00937; EC 2.7.4.1]
- Rahaq_3664: poly(A) polymerase [K00970; EC 2.7.7.19]
